Glycine, serine and threonine metabolism - Xanthomonas cerealis
KEGG pathway xcs00260
Organism: Xanthomonas cerealis (Prokaryotes > Bacteria > other Gammaproteobacteria > Xanthomonas)
Projected from a reference pathway through KEGG orthologs, so not all of it need apply to this organism.
Only part of this genome's gene assignments is listed here.
Class: Metabolism > Amino acid metabolism

Glycine cleavage system (module M00621, complete in this genome)
(1) Glycine + Lipoylprotein <=> [Protein]-S8-aminomethyldihydrolipoyllysine + CO2 (R03425, EC 1.4.4.2). Catalysed by glycine cleavage system P protein (glycine dehydrogenase): gcvP (KHA79_14320).
(2) [Protein]-S8-aminomethyldihydrolipoyllysine + Tetrahydrofolate <=> Dihydrolipoylprotein + 5,10-Methylenetetrahydrofolate + Ammonia (R04125, EC 2.1.2.10). Catalysed by glycine cleavage system T protein (aminomethyltransferase): gcvT (KHA79_05895).
(3) Dihydrolipoylprotein => Lipoylprotein. Dihydrolipoylprotein + NAD+ <=> Lipoylprotein + NADH + H+ (R03815, EC 1.8.1.4). Catalysed by dihydrolipoyl dehydrogenase: lpdA (KHA79_11370), lpdA (KHA79_17035).
(4) From the substrate of step 2: Glycine + Tetrahydrofolate => Ammonia + 5,10-Methylenetetrahydrofolate. Glycine + Tetrahydrofolate + NAD+ <=> 5,10-Methylenetetrahydrofolate + Ammonia + CO2 + NADH + H+ (R01221, EC 1.4.1.27). Catalysed by glycine cleavage system P protein (glycine dehydrogenase): gcvP; dihydrolipoyl dehydrogenase: lpdA; glycine cleavage system T protein (aminomethyltransferase): gcvT; glycine cleavage system H protein: gcvH (KHA79_05900).

Threonine biosynthesis, aspartate => homoserine => threonine (module M00018, partly present)
(1) L-Aspartate => 4-Phospho-L-aspartate. ATP + L-Aspartate <=> ADP + 4-Phospho-L-aspartate (R00480, EC 2.7.2.4). Catalysed by bifunctional aspartokinase / homoserine dehydrogenase 1: thrA (KHA79_08295).
(2) 4-Phospho-L-aspartate => L-Aspartate 4-semialdehyde. Reaction R02291.
(3) L-Aspartate 4-semialdehyde <=> L-Homoserine. L-Homoserine + NAD+ <=> L-Aspartate 4-semialdehyde + NADH + H+ (R01773, EC 1.1.1.3). Catalysed by bifunctional aspartokinase / homoserine dehydrogenase 1: thrA. Alternatively: L-Homoserine + NADP+ <=> L-Aspartate 4-semialdehyde + NADPH + H+ (R01775, EC 1.1.1.3). Catalysed by bifunctional aspartokinase / homoserine dehydrogenase 1: thrA.
(4) L-Homoserine => O-Phospho-L-homoserine. Reaction R01771.
(5) O-Phospho-L-homoserine => L-Threonine. O-Phospho-L-homoserine + H2O <=> L-Threonine + Orthophosphate (R01466, EC 4.2.3.1). Catalysed by threonine synthase: thrC (KHA79_08315).

Further reactions
* L-Serine => Pyruvate. L-Serine <=> Pyruvate + Ammonia (R00220, EC 4.3.1.19). Catalysed by threonine dehydratase: KHA79_03705.
* 3-Phosphonooxypyruvate <=> O-Phospho-L-serine. O-Phospho-L-serine + 2-Oxoglutarate <=> 3-Phosphonooxypyruvate + L-Glutamate (R04173, EC 2.6.1.52). Catalysed by phosphoserine aminotransferase: serC (KHA79_10925).
* Glycine <=> L-2-Amino-3-oxobutanoic acid. Acetyl-CoA + Glycine <=> CoA + L-2-Amino-3-oxobutanoic acid (R00371, EC 2.3.1.29). Catalysed by glycine C-acetyltransferase: kbl (KHA79_15105).
* L-Threonine => 2-Oxobutanoate. L-Threonine <=> 2-Oxobutanoate + Ammonia (R00996, EC 4.3.1.19). Catalysed by threonine dehydratase: KHA79_03705.
* L-Threonine => L-2-Amino-3-oxobutanoic acid. L-Threonine + NAD+ <=> L-2-Amino-3-oxobutanoic acid + NADH + H+ (R01465, EC 1.1.1.103). Catalysed by threonine 3-dehydrogenase: tdh (KHA79_15075).
* L-Serine => Phosphatidylserine. CDP-diacylglycerol + L-Serine <=> CMP + Phosphatidylserine (R01800, EC 2.7.8.8). Catalysed by CDP-diacylglycerol---serine O-phosphatidyltransferase: pssA (KHA79_16575).
* L-Serine => L-Tryptophan. L-Serine + Indoleglycerol phosphate <=> L-Tryptophan + D-Glyceraldehyde 3-phosphate + H2O (R02722, EC 4.2.1.20). Catalysed by tryptophan synthase alpha chain: trpA (KHA79_12890).
* 2-Phospho-D-glycerate <=> 3-Phospho-D-glycerate (R01518, EC 5.4.2.11). Catalysed by 2,3-bisphosphoglycerate-dependent phosphoglycerate mutase: gpmA (KHA79_06705).

Modules complete in this genome
* Glycine cleavage system (M00621)
